Folate biosynthesis - Candidatus Ruthia endofausta
KEGG pathway reo00790
Organism: Candidatus Ruthia endofausta (Prokaryotes > Bacteria > other Gammaproteobacteria > Ruthturnera)
Derived from the reference map by orthology, which does not show that the pathway is active here.
Class: Metabolism > Metabolism of cofactors and vitamins

Molybdenum cofactor biosynthesis, GTP => molybdenum cofactor (module M00880, complete in this genome):
(1) GTP => (8S)-3',8-Cyclo-7,8-dihydroguanosine 5'-triphosphate. GTP + S-Adenosyl-L-methionine + Reduced acceptor <=> (8S)-3',8-Cyclo-7,8-dihydroguanosine 5'-triphosphate + 5'-Deoxyadenosine + L-Methionine + Acceptor (R09394, EC 4.1.99.22). Catalysed by GTP 3',8-cyclase: moaA (HUE58_03430).
(2) (8S)-3',8-Cyclo-7,8-dihydroguanosine 5'-triphosphate => Precursor Z. (8S)-3',8-Cyclo-7,8-dihydroguanosine 5'-triphosphate + H2O <=> Precursor Z + Diphosphate (R11372, EC 4.6.1.17). Catalysed by cyclic pyranopterin monophosphate synthase: moaC (HUE58_03425).
(3) Precursor Z => Molybdopterin. Precursor Z + 2 Thiocarboxy-[sulfur-carrier protein] <=> Molybdopterin + 2 Sulfur-carrier protein (R09395, EC 2.8.1.12). Catalysed by molybdopterin synthase catalytic subunit: HUE58_03410.
(4) Molybdopterin => Adenylated molybdopterin. ATP + Molybdopterin <=> Diphosphate + Adenylated molybdopterin (R09726, EC 2.7.7.75). Catalysed by molybdopterin adenylyltransferase: mog (HUE58_03460).
(5) Adenylated molybdopterin => Molybdoenzyme molybdenum cofactor. Adenylated molybdopterin + Molybdate <=> Molybdoenzyme molybdenum cofactor + AMP + H2O (R09735, EC 2.10.1.1). Catalysed by molybdopterin molybdotransferase: HUE58_03420.

Tetrahydrofolate biosynthesis, GTP => THF (module M00126, partly present):
(1) GTP => Formamidopyrimidine nucleoside triphosphate. GTP + H2O <=> Formamidopyrimidine nucleoside triphosphate (R00428, EC 3.5.4.16). Catalysed by GTP cyclohydrolase IB: HUE58_00975.
(2) Formamidopyrimidine nucleoside triphosphate => 2,5-Diaminopyrimidine nucleoside triphosphate. Formamidopyrimidine nucleoside triphosphate + H2O <=> 2,5-Diaminopyrimidine nucleoside triphosphate + Formate (R05046, EC 3.5.4.16). Catalysed by GTP cyclohydrolase IB: HUE58_00975.
(3) 2,5-Diaminopyrimidine nucleoside triphosphate <=> 2,5-Diamino-6-(5'-triphosphoryl-3',4'-trihydroxy-2'-oxopentyl)-amino-4-oxopyrimidine (R05048, EC 3.5.4.16). Catalysed by GTP cyclohydrolase IB: HUE58_00975.
(4) 2,5-Diamino-6-(5'-triphosphoryl-3',4'-trihydroxy-2'-oxopentyl)-amino-4-oxopyrimidine => 7,8-Dihydroneopterin 3'-triphosphate. 7,8-Dihydroneopterin 3'-triphosphate + H2O <=> 2,5-Diamino-6-(5'-triphosphoryl-3',4'-trihydroxy-2'-oxopentyl)-amino-4-oxopyrimidine (R04639, EC 3.5.4.16). Catalysed by GTP cyclohydrolase IB: HUE58_00975.
(5) 7,8-Dihydroneopterin 3'-triphosphate => Dihydroneopterin phosphate. Reaction R04638. No gene is listed for this step.
(6) Dihydroneopterin phosphate => 7,8-Dihydroneopterin. Reaction R04621. No gene is listed for this step.
(7) 7,8-Dihydroneopterin => 6-(Hydroxymethyl)-7,8-dihydropterin. 7,8-Dihydroneopterin <=> Glycolaldehyde + 6-(Hydroxymethyl)-7,8-dihydropterin (R03504, EC 4.1.2.25). Catalysed by 7,8-dihydroneopterin aldolase/epimerase/oxygenase: folB (HUE58_04800).
(8) 6-(Hydroxymethyl)-7,8-dihydropterin => 6-Hydroxymethyl-7,8-dihydropterin diphosphate. ATP + 6-(Hydroxymethyl)-7,8-dihydropterin <=> AMP + 6-Hydroxymethyl-7,8-dihydropterin diphosphate (R03503, EC 2.7.6.3). Catalysed by 2-amino-4-hydroxy-6-hydroxymethyldihydropteridine diphosphokinase: folK (HUE58_01595), folK (HUE58_04795).
(9) From the product of step 7: 6-(Hydroxymethyl)-7,8-dihydropterin => Dihydropteroate. 6-(Hydroxymethyl)-7,8-dihydropterin + 4-Aminobenzoate <=> Dihydropteroate + H2O (R03066, EC 2.5.1.15). Catalysed by dihydropteroate synthase: folP (HUE58_06540).
(10) From the product of step 8: 6-Hydroxymethyl-7,8-dihydropterin diphosphate => Dihydropteroate. 6-Hydroxymethyl-7,8-dihydropterin diphosphate + 4-Aminobenzoate <=> Diphosphate + Dihydropteroate (R03067, EC 2.5.1.15). Catalysed by dihydropteroate synthase: folP.
(11) Dihydropteroate => Dihydrofolate. ATP + Dihydropteroate + L-Glutamate <=> ADP + Orthophosphate + Dihydrofolate (R02237, EC 6.3.2.12, 6.3.2.17). Catalysed by dihydrofolate synthase / folylpolyglutamate synthase: HUE58_05120.
(12) Dihydrofolate <=> Tetrahydrofolate. Tetrahydrofolate + NAD+ <=> Dihydrofolate + NADH + H+ (R00936, EC 1.5.1.3). Catalysed by dihydrofolate reductase: HUE58_05275. Alternatively: Tetrahydrofolate + NADP+ <=> Dihydrofolate + NADPH + H+ (R00939, EC 1.5.1.3). Catalysed by dihydrofolate reductase: HUE58_05275.

Further reactions:
- GTP => 2,5-Diamino-6-(5-phospho-D-ribosylamino)pyrimidin-4(3H)-one. GTP + 4 H2O <=> Formate + 2,5-Diamino-6-(5-phospho-D-ribosylamino)pyrimidin-4(3H)-one + 2 Orthophosphate (R00425, EC 3.5.4.25). Catalysed by 3,4-dihydroxy 2-butanone 4-phosphate synthase / GTP cyclohydrolase II: ribB (HUE58_02220).
- 7,8-Dihydroneopterin => 7,8-Dihydroxanthopterin. 7,8-Dihydroneopterin + Oxygen <=> 7,8-Dihydroxanthopterin + Formate + Glycolaldehyde (R11037, EC 1.13.11.81). Catalysed by 7,8-dihydroneopterin aldolase/epimerase/oxygenase: folB.
- 7,8-Dihydroneopterin <=> 7,8-Dihydromonapterin (R11073, EC 5.1.99.8). Catalysed by 7,8-dihydroneopterin aldolase/epimerase/oxygenase: folB.
- Dihydrofolate <=> Folate. Dihydrofolate + NAD+ <=> Folate + NADH + H+ (R02235, EC 1.5.1.3). Catalysed by dihydrofolate reductase: HUE58_05275.
- Folate => Tetrahydrofolate. Tetrahydrofolate + 2 NAD+ <=> Folate + 2 NADH + 2 H+ (R00937, EC 1.5.1.3). Catalysed by dihydrofolate reductase: HUE58_05275.
- Tetrahydrofolate <=> THF-L-glutamate. ATP + Tetrahydrofolate + L-Glutamate <=> ADP + Orthophosphate + THF-L-glutamate (R00942, EC 6.3.2.17). Catalysed by dihydrofolate synthase / folylpolyglutamate synthase: HUE58_05120.
- Folate => Tetrahydrofolate. Tetrahydrofolate + 2 NADP+ <=> Folate + 2 NADPH + 2 H+ (R00940, EC 1.5.1.3). Catalysed by dihydrofolate reductase: HUE58_05275.
- Dihydrofolate <=> Folate. Dihydrofolate + NADP+ <=> Folate + NADPH + H+ (R02236, EC 1.5.1.3). Catalysed by dihydrofolate reductase: HUE58_05275.
- 4a-Hydroxytetrahydrobiopterin => Dihydrobiopterin. 4a-Hydroxytetrahydrobiopterin <=> Dihydrobiopterin + H2O (R04734, EC 4.2.1.96). Catalysed by 4a-hydroxytetrahydrobiopterin dehydratase: HUE58_00215.
- 7,8-Dihydrobiopterin => Tetrahydrobiopterin. Tetrahydrobiopterin + NADP+ <=> 7,8-Dihydrobiopterin + NADPH + H+ (R11765, EC 1.5.1.3, 1.5.1.33). Catalysed by dihydrofolate reductase: HUE58_05275; pteridine reductase: HUE58_01765.
- Molybdoenzyme molybdenum cofactor => Guanylyl molybdenum cofactor. Molybdoenzyme molybdenum cofactor + GTP <=> Guanylyl molybdenum cofactor + Diphosphate (R11581, EC 2.7.7.77). Catalysed by molybdenum cofactor guanylyltransferase: mobA (HUE58_03415).
- 4-Amino-4-deoxychorismate => 4-Aminobenzoate. 4-Amino-4-deoxychorismate <=> 4-Aminobenzoate + Pyruvate (R05553, EC 4.1.3.38). Catalysed by 4-amino-4-deoxychorismate lyase: pabC (HUE58_00445).
- Biopterin => Tetrahydrobiopterin. Tetrahydrobiopterin + 2 NADP+ <=> Biopterin + 2 NADPH + 2 H+ (R01812, EC 1.5.1.33). Catalysed by pteridine reductase: HUE58_01765.
- Biopterin => 7,8-Dihydrobiopterin. 7,8-Dihydrobiopterin + NADP+ <=> Biopterin + NADPH + H+ (R12644, EC 1.5.1.33). Catalysed by pteridine reductase: HUE58_01765.
- Chorismate => 4-Amino-4-deoxychorismate. Chorismate + 2 L-Glutamine + H2O <=> 4-Amino-4-deoxychorismate + 2 L-Glutamate + Ammonia (R12939, EC 2.6.1.123). Catalysed by 4-amino-4-deoxychorismate synthase (2-amino-4-deoxychorismate-forming) component I: HUE58_02320.
- THF-polyglutamate <=> THF-polyglutamate. ATP + THF-polyglutamate(n) + L-Glutamate <=> ADP + Orthophosphate + THF-polyglutamate(n+1) (R04241, EC 6.3.2.17). Catalysed by dihydrofolate synthase / folylpolyglutamate synthase: HUE58_05120.

Compounds on the reference map, across all species:
GTP; Tetrahydrofolate; 5-Phospho-alpha-D-ribose 1-diphosphate; 4-Hydroxybenzoate; Chorismate; Glycolaldehyde; Dihydrobiopterin; Tetrahydrobiopterin; Dihydrofolate; Folate; 4-Aminobenzoate; Sepiapterin; Dihydropteroate; 5,6,7,8-Tetrahydromethanopterin; 6-(Hydroxymethyl)-7,8-dihydropterin; 2,5-Diamino-6-(5-phospho-D-ribosylamino)pyrimidin-4(3H)-one; Pyrimidodiazepine; 7,8-Dihydrobiopterin; THF-polyglutamate; 6-Pyruvoyltetrahydropterin; 6-Lactoyl-5,6,7,8-tetrahydropterin; 6-Hydroxymethyl-7,8-dihydropterin diphosphate; 7,8-Dihydroneopterin; 7,8-Dihydroneopterin 3'-triphosphate; Formamidopyrimidine nucleoside triphosphate; 2,5-Diaminopyrimidine nucleoside triphosphate; Molybdopterin; Dihydroneopterin phosphate; Neopterin; 7,8-Dihydromethanopterin; 2,5-Diamino-6-(5'-triphosphoryl-3',4'-trihydroxy-2'-oxopentyl)-amino-4-oxopyrimidine; Biopterin; THF-L-glutamate; 4-Amino-4-deoxychorismate; 4a-Hydroxytetrahydrobiopterin; 7-Cyano-7-carbaguanine; 7-Aminomethyl-7-carbaguanine; Molybdoenzyme molybdenum cofactor; Precursor Z; Tetrahydrosarcinapterin; Adenylated molybdopterin; Guanylyl molybdenum cofactor; 6-Carboxy-5,6,7,8-tetrahydropterin; 7-Carboxy-7-carbaguanine; L-threo-Tetrahydrobiopterin; 4-(beta-D-Ribofuranosyl)aniline 5'-phosphate; N-[(7,8-Dihydropterin-6-yl)methyl]-4-(beta-D-ribofuranosyl)aniline 5'-phosphate; 7,8-Dihydroneopterin 2'-phosphate; 7,8-Dihydroneopterin 2',3'-cyclic phosphate; 5,6,7,8-Tetrahydromonapterin; 7,8-Dihydromonapterin; 7,8-Dihydroxanthopterin; 7,8-Dihydromonapterin 3'-triphosphate; 4-(beta-D-Ribofuranosyl)phenol 5'-phosphate; (8S)-3',8-Cyclo-7,8-dihydroguanosine 5'-triphosphate; Cytidylyl molybdenum cofactor; Thio-molybdenum cofactor; 6-(1'-Hydroxy-2'-oxopropyl)-tetrahydropterin

Modules complete in this genome:
- Molybdenum cofactor biosynthesis, GTP => molybdenum cofactor (M00880)

Related pathways:
- Purine metabolism; Benzoate degradation; Phenylalanine, tyrosine and tryptophan biosynthesis; One carbon pool by folate; Methane metabolism
